One subsystem of EMBL GEMs Cellulomonas flavigena DSM 20109, a genome-scale metabolic model of Cellulomonas flavigena DSM 20109: 114 reactions and 101 genes.
The model file names no subsystems; reactions are grouped by the subsystem or pathway that their identifiers have in BiGG, VMH, KEGG or MetaCyc, so a group may be only a fragment of its pathway.

reaction | equation | compartment | EC | gene rule | PMID
4-amino-4-deoxychorismate synthase | Chorismate + L-Glutamine -> 4-amino-4-deoxychorismate + L-Glutamate | cytosol | 2.6.1.85 | WP_013115278.1 and WP_013117010.1 | -
4-aminobenzoate synthase | 4-amino-4-deoxychorismate -> 4-Aminobenzoate + H+ + Pyruvate | cytosol | 4.1.3.38 | WP_013117051.1 | -
Dihydropteroate synthase | 4-Aminobenzoate + 6-hydroxymethyl-dihydropterin pyrophosphate -> Dihydropteroate + Diphosphate | cytosol | 2.5.1.15 | WP_013115875.1 or WP_081449760.1 | -
Dihydrofolate synthase | ATP + Dihydropteroate + L-Glutamate -> ADP + 7,8-Dihydrofolate + H+ + Phosphate | cytosol | 6.3.2.17 | WP_013116688.1 | -
Dihydrofolate reductase | 7,8-Dihydrofolate + H+ + NADPH <-> NADP+ + 5,6,7,8-Tetrahydrofolate | cytosol | 1.5.1.3 | WP_013116760.1 | -
1-deoxy-D-xylulose 5-phosphate synthase | Glyceraldehyde 3-phosphate + H+ + Pyruvate -> CO2 + 1-deoxy-D-xylulose 5-phosphate | cytosol | 2.2.1.7 | WP_013116951.1 | -
1-deoxy-D-xylulose reductoisomerase | 1-deoxy-D-xylulose 5-phosphate + H+ + NADPH -> 2-C-methyl-D-erythritol 4-phosphate + NADP+ | cytosol | 1.1.1.267 | WP_013116723.1 | -
2-C-methyl-D-erythritol 4-phosphate cytidylyltransferase | 2-C-methyl-D-erythritol 4-phosphate + CTP + H+ -> 4-(cytidine 5'-diphospho)-2-C-methyl-D-erythritol + Diphosphate | cytosol | 2.7.7.60 | WP_013115910.1 | -
4-(cytidine 5'-diphospho)-2-C-methyl-D-erythritol kinase | 4-(cytidine 5'-diphospho)-2-C-methyl-D-erythritol + ATP -> 2-phospho-4-(cytidine 5'-diphospho)-2-C-methyl-D-erythritol + ADP + H+ | cytosol | 2.7.1.148 | WP_013116099.1 | -
2-C-methyl-D-erythritol 2,4-cyclodiphosphate synthase | 2-phospho-4-(cytidine 5'-diphospho)-2-C-methyl-D-erythritol -> 2-C-methyl-D-erythritol 2,4-cyclodiphosphate + CMP | cytosol | 4.6.1.12 | WP_013115911.1 | -
2C-methyl-D-erythritol 2,4 cyclodiphosphate dehydratase | 2-C-methyl-D-erythritol 2,4-cyclodiphosphate + NADH -> 1-hydroxy-2-methyl-2-(E)-butenyl 4-diphosphate + H2O + NAD+ | cytosol | - | WP_013116733.1 | -
1-hydroxy-2-methyl-2-(E)-butenyl 4-diphosphate reductase (dmpp) | H+ + 1-hydroxy-2-methyl-2-(E)-butenyl 4-diphosphate + NADH -> Dimethylallyl diphosphate + H2O + NAD+ | cytosol | 1.17.1.2 | WP_013116209.1 or WP_013117189.1 | -
Dimethylallyltranstransferase | Dimethylallyl diphosphate + Isopentenyl diphosphate -> Geranyl diphosphate + Diphosphate | cytosol | 2.5.1.1 | WP_013117290.1 or WP_013117920.1 | -
Geranyltranstransferase | Geranyl diphosphate + Isopentenyl diphosphate -> Farnesyl diphosphate + Diphosphate | cytosol | 2.5.1.10 | WP_013116188.1 or WP_013117920.1 | -
Octaprenyl pyrophosphate synthase | Farnesyl diphosphate + 5 Isopentenyl diphosphate -> All-trans-Octaprenyl diphosphate + 5 Diphosphate | cytosol | 2.5.1.90 | WP_013117920.1 | -
1,4-dihydroxy-2-naphthoate octaprenyltransferase | 1,4-Dihydroxy-2-naphthoate + All-trans-Octaprenyl diphosphate -> 2-Demethylmenaquinone 8 + CO2 + H+ + Diphosphate | cytosol | - | WP_013117946.1 | -
Isopentenyl-diphosphate D-isomerase | Isopentenyl diphosphate <-> Dimethylallyl diphosphate | cytosol | 5.3.3.2 | WP_013118259.1 | -
1-hydroxy-2-methyl-2-(E)-butenyl 4-diphosphate reductase (ipdp) | H+ + 1-hydroxy-2-methyl-2-(E)-butenyl 4-diphosphate + NADH -> H2O + Isopentenyl diphosphate + NAD+ | cytosol | 1.17.1.2 | WP_013116209.1 or WP_013117189.1 | -
Pyridoxine 5'-phosphate synthase | 1-deoxy-D-xylulose 5-phosphate + NAD+ + O-Phospho-4-hydroxy-L-threonine -> CO2 + H+ + 2 H2O + NADH + Pyridoxine 5'-phosphate + Phosphate | cytosol | - | - | -
Pyridoxine 5'-phosphate oxidase | O2 + Pyridoxine 5'-phosphate -> Hydrogen peroxide + Pyridoxal 5'-phosphate | cytosol | 1.4.3.5 | WP_013116432.1 | -
Alanine transaminase | L-Alanine + Pyridoxal 5'-phosphate -> Pyridoxamine 5'-phosphate + Pyruvate | cytosol | - | - | -
Hypothetical enyme | H2O + Pyridoxamine 5'-phosphate -> Phosphate + Pyridoxamine | cytosol | 3.1.3.74 | WP_013118186.1 | -
Pyridoxamine kinase | ATP + Pyridoxamine -> ADP + H+ + Pyridoxamine 5'-phosphate | cytosol | 2.7.1.35 | - | -
Pyridoxamine 5'-phosphate oxidase | H2O + O2 + Pyridoxamine 5'-phosphate -> Hydrogen peroxide + Ammonium + Pyridoxal 5'-phosphate | cytosol | 1.4.3.5 | WP_013116432.1 | -
Pyridoxine 5-phosphate phosphatase | H2O + Pyridoxine 5'-phosphate -> Phosphate + Pyridoxine | cytosol | 3.1.3.74 | WP_013118186.1 or WP_013118396.1 | -
Pyridoxine kinase | ATP + Pyridoxine -> ADP + H+ + Pyridoxine 5'-phosphate | cytosol | 2.7.1.35 | - | -
Thiazole phosphate synthesis | ATP + L-Cysteine + 1-deoxy-D-xylulose 5-phosphate + L-Tyrosine -> 4-Methyl-5-(2-phosphoethyl)-thiazole + L-Alanine + AMP + CO2 + H+ + H2O + Diphosphate + 4-Hydroxy-benzyl alcohol | cytosol | - | WP_013115741.1 or WP_013115743.1 | -
Thiamine-phosphate diphosphorylase | 2-Methyl-4-amino-5-hydroxymethylpyrimidine diphosphate + 4-Methyl-5-(2-phosphoethyl)-thiazole + H+ -> Diphosphate + Thiamin monophosphate | cytosol | 2.5.1.3 | WP_013115744.1 or WP_013116867.1 | -
Thiamine-phosphate kinase | ATP + Thiamin monophosphate -> ADP + Thiamine diphosphate | cytosol | 2.7.4.16 | WP_013117532.1 | -
2-oxoglutarate decarboxylase | 2-Oxoglutarate + H+ + Thiamine diphosphate -> CO2 + Succinate semialdehyde-thiamin diphosphate anion | cytosol | 4.1.1.71 | WP_013117940.1 | -
2-succinyl-6-hydroxy-2,4-cyclohexadiene 1-carboxylate synthase | Isochorismate + Succinate semialdehyde-thiamin diphosphate anion -> 2-Succinyl-6-hydroxy-2,4-cyclohexadiene-1-carboxylate + Pyruvate + Thiamine diphosphate | cytosol | - | WP_013117940.1 | -
O-succinylbenzoate-CoA synthase | 2-Succinyl-6-hydroxy-2,4-cyclohexadiene-1-carboxylate -> H2O + O-Succinylbenzoate | cytosol | 4.2.1.113 | WP_013117941.1 | -
O-succinylbenzoate-CoA ligase | ATP + CoA + O-Succinylbenzoate -> AMP + Diphosphate + O-Succinylbenzoyl-CoA | cytosol | 6.2.1.26 | WP_013117945.1 | -
Naphthoate synthase | O-Succinylbenzoyl-CoA -> CoA + 1,4-Dihydroxy-2-naphthoate | cytosol | 4.1.3.36 | WP_013117942.1 | -
Glutamyl-tRNA synthetase | ATP + L-Glutamate + TRNA (Glu) -> AMP + L-Glutamyl-tRNA(Glu) + Diphosphate | cytosol | 6.1.1.24 | - | -
Glutamyl-tRNA reductase | L-Glutamyl-tRNA(Glu) + H+ + NADPH -> L-Glutamate 1-semialdehyde + NADP+ + TRNA (Glu) | cytosol | 1.2.1.70 | WP_013118636.1 | -
Glutamate-1-semialdehyde aminotransferase | L-Glutamate 1-semialdehyde <-> 5-Amino-4-oxopentanoate | cytosol | 5.4.3.8 | WP_013118642.1 | -
Porphobilinogen synthase | 2 5-Amino-4-oxopentanoate -> H+ + 2 H2O + Porphobilinogen | cytosol | 4.2.1.24 | WP_013118641.1 | -
Hydroxymethylbilane synthase | H2O + 4 Porphobilinogen -> Hydroxymethylbilane + 4 Ammonium | cytosol | 4.3.1.8 | WP_013118639.1 | -
Uroporphyrinogen-III synthase | Hydroxymethylbilane -> H2O + Uroporphyrinogen III | cytosol | 4.2.1.75 | WP_013118640.1 | -
Uroporphyrinogen methyltransferase | 2 S-Adenosyl-L-methionine + Uroporphyrinogen III -> 2 S-Adenosyl-L-homocysteine + Dihydrosirohydrochlorin + H+ | cytosol | 2.1.1.107 | WP_013116965.1 | -
Sirohydrochlorin dehydrogenase (NAD) | Dihydrosirohydrochlorin + NAD+ -> H+ + NADH + Sirohydrochlorin | cytosol | 1.3.1.76 | WP_013116965.1 | -
Sirohydrochlorin ferrochelatase | Fe2+ + Sirohydrochlorin -> 3 H+ + Siroheme | cytosol | 4.99.1.4 | WP_013116965.1 | -
SHCHD3 | Dihydrosirohydrochlorin + NAD+ -> H+ + NADH + Sirohydrochlorin 2 | cytosol | - | WP_013116965.1 | -
Uroporphyrinogen decarboxylase (uroporphyrinogen III) | 4 H+ + Uroporphyrinogen III -> 4 CO2 + Coproporphyrinogen III | cytosol | 4.1.1.37 | WP_013118637.1 | -
Coproporphyrinogen oxidase (O2 required) | Coproporphyrinogen III + 2 H+ + O2 -> 2 CO2 + 2 H2O + Protoporphyrinogen IX | cytosol | 1.3.3.3 | WP_013117440.1 | -
Protoporphyrinogen oxidase (aerobic) | 1.5 O2 + Protoporphyrinogen IX -> 3 H2O + Protoporphyrin | cytosol | 1.3.3.4 | WP_013116301.1 or WP_013118638.1 | -
Ferrochelatase | Fe2+ + Protoporphyrin -> 2 H+ + Protoheme | cytosol | 4.99.1.1 | WP_013117631.1 | -
O-Phospho-4-hydroxy-L-threonine:2-oxoglutarate aminotransferase | L-Glutamate + 2-Oxo-3-hydroxy-4-phosphobutanoate <-> 2-Oxoglutarate + O-Phospho-4-hydroxy-L-threonine | cytosol | 2.6.1.52 | WP_013116015.1 | -
4-Hydroxy-L-threonine synthase | H2O + O-Phospho-4-hydroxy-L-threonine -> 4-Hydroxy-L-threonine + Phosphate | cytosol | 4.2.3.1 | WP_013116295.1 | -
4-Hydroxy-L-threonine kinase | 4-Hydroxy-L-threonine + ATP -> ADP + H+ + O-Phospho-4-hydroxy-L-threonine | cytosol | 2.7.1 | - | -
4-amino-2-methyl-5-phosphomethylpyrimidine synthetase | 5-amino-1-(5-phospho-D-ribosyl)imidazole + H2O + NAD+ -> 4-Amino-2-methyl-5-phosphomethylpyrimidine + 2 Formate + 3 H+ + NADH | cytosol | - | - | -
Phosphomethylpyrimidine kinase | 4-Amino-2-methyl-5-phosphomethylpyrimidine + ATP -> 2-Methyl-4-amino-5-hydroxymethylpyrimidine diphosphate + ADP | cytosol | 2.7.4.7 | WP_013116868.1 or WP_013118142.1 | -
Aspartate 1-decarboxylase | L-Aspartate + H+ -> Beta-Alanine + CO2 | cytosol | 4.1.1.15 | WP_013115449.1 or WP_013115882.1 | -
Pantothenate synthase | Beta-Alanine + ATP + (R)-Pantoate -> AMP + H+ + (R)-Pantothenate + Diphosphate | cytosol | 6.3.2.1 | WP_013115881.1 or WP_013117155.1 | -
Pantothenate kinase | ATP + (R)-Pantothenate -> D-4'-Phosphopantothenate + ADP + H+ | cytosol | 2.7.1.33 | WP_081449705.1 | -
Phosphopantothenate-cysteine ligase | D-4'-Phosphopantothenate + CTP + L-Cysteine -> N-((R)-4-Phosphopantothenoyl)-L-cysteine + CMP + H+ + Diphosphate | cytosol | 6.3.2.5 | WP_013117083.1 | -
Phosphopantothenoylcysteine decarboxylase | N-((R)-4-Phosphopantothenoyl)-L-cysteine + H+ -> CO2 + Pantetheine 4'-phosphate | cytosol | 4.1.1.36 | WP_013117083.1 | -
Pantetheine-phosphate adenylyltransferase | ATP + H+ + Pantetheine 4'-phosphate -> Dephospho-CoA + Diphosphate | cytosol | 2.7.7.3 | WP_013117522.1 | -
Dephospho-CoA kinase | ATP + Dephospho-CoA -> ADP + CoA + H+ | cytosol | 2.7.1.24 | WP_013117188.1 | -
L-aspartate oxidase | L-Aspartate + Ubiquinone-8 -> H+ + Iminoaspartate + Ubiquinol-8 | cytosol | - | WP_013115883.1 | -
Quinolinate synthase | Dihydroxyacetone phosphate + Iminoaspartate -> 2 H2O + Phosphate + Quinolinate | cytosol | 2.5.1.72 | WP_081449685.1 | -
Nicotinate-nucleotide diphosphorylase (carboxylating) | 2 H+ + 5-Phospho-alpha-D-ribose 1-diphosphate + Quinolinate -> CO2 + Nicotinate D-ribonucleotide + Diphosphate | cytosol | 2.4.2.19 | WP_043599627.1 | -
L-aspartate oxidase | L-Aspartate + Menaquinone 8 -> H+ + Iminoaspartate + Menaquinol 8 | cytosol | - | WP_013115883.1 | -
L-aspartate oxidase | L-Aspartate + Fumarate -> H+ + Iminoaspartate + Succinate | cytosol | 1.5.99 | WP_013115883.1 | -
L-aspartate oxidase | L-Aspartate + O2 -> H+ + Hydrogen peroxide + Iminoaspartate | cytosol | 1.4.3.16 | WP_013115883.1 | -
Cyclic pyranopterin monophosphate synthase | GTP + H2O -> Cyclic pyranopterin monophosphate + Diphosphate | cytosol | 4.1.99.18 | (WP_013116142.1 and WP_081449770.1) or (WP_013116986.1 and WP_081449770.1) | -
Molybdopterin synthase | Cyclic pyranopterin monophosphate + Cu2+ + 2 MoaD Protein with thiocarboxylate -> 5 H+ + 2 MoaD Protein with carboxylate + Molybdopterin | cytosol | - | - | -
Molybdopterin synthase sulfurylase | ATP + H+ + MoaD Protein with carboxylate -> MoaD Protein with bound AMP + Diphosphate | cytosol | - | WP_013117688.1 | -
MoaD sulfuration (nadh, assumed) | IscS with bound sulfur + MoaD Protein with bound AMP + NADH -> AMP + IscS sulfur acceptor protein + MoaD Protein with thiocarboxylate + NAD+ | cytosol | - | - | -
ISC Cysteine desulfuration | L-Cysteine + IscS sulfur acceptor protein -> L-Alanine + IscS with bound sulfur | cytosol | - | WP_013116343.1 or WP_013117312.1 | -
Molybdopterin adenylyltransferase | ATP + H+ + Molybdopterin -> Adenylated molybdopterin + Diphosphate | cytosol | 2.7.7.75 | WP_013116989.1 | -
Bis-molybdenum cofactor synthase | Molybdenum cofactor + Adenylated molybdopterin -> AMP + Bis-molybdenum cofactor + Cu2+ | cytosol | - | WP_052302705.1 | -
Bis-molybdopterin guanine dinucleotide synthase (single GDP) | Bis-molybdenum cofactor + GTP + H+ -> Bis-molybdopterin mono-guanine dinucleotide + Diphosphate | cytosol | - | - | -
Bis-molybdopterin guanine dinucleotide synthase | Bis-molybdopterin mono-guanine dinucleotide + GTP + H+ -> Bis-molybdopterin guanine dinucleotide + Diphosphate | cytosol | - | - | -
Molybdenum cofactor synthase | 2 H+ + Molybdate + Adenylated molybdopterin -> AMP + Cu2+ + H2O + Molybdenum cofactor | cytosol | - | WP_052302705.1 | -
3,4-Dihydroxy-2-butanone-4-phosphate synthase | D-Ribulose 5-phosphate -> 3,4-dihydroxy-2-butanone 4-phosphate + Formate + H+ | cytosol | 4.1.99.12 | - | -
Riboflavin synthase | 4-(1-D-Ribitylamino)-5-aminouracil + 3,4-dihydroxy-2-butanone 4-phosphate -> 6,7-Dimethyl-8-(1-D-ribityl)lumazine + 2 H2O + Phosphate | cytosol | 2.5.1.78 | WP_013117090.1 and WP_013117092.1 | -
Riboflavin synthase | 2 6,7-Dimethyl-8-(1-D-ribityl)lumazine -> 4-(1-D-Ribitylamino)-5-aminouracil + Riboflavin | cytosol | 2.5.1.9 | WP_013117090.1 and WP_013117092.1 | -
Riboflavin kinase | ATP + Riboflavin -> ADP + FMN + H+ | cytosol | 2.7.1.26 | WP_013116748.1 or WP_013117237.1 | -
FMN adenylyltransferase | ATP + FMN + H+ -> FAD + Diphosphate | cytosol | 2.7.7.2 | WP_013116748.1 | -
FMN reductase | FMN + H+ + NADH -> Reduced FMN + NAD+ | cytosol | 1.5.1.42 | WP_013118046.1 or WP_013118592.1 or WP_013118705.1 | -
FMN reductase | FMN + H+ + NADPH -> Reduced FMN + NADP+ | cytosol | 1.5.1.39 | WP_013118046.1 or WP_013118705.1 | -
Erythrose 4-phosphate dehydrogenase | D-Erythrose 4-phosphate + H2O + NAD+ <-> 4-Phospho-D-erythronate + 2 H+ + NADH | cytosol | 1.2.1.72 | - | -
Erythronate 4-phosphate (4per) dehydrogenase | 4-Phospho-D-erythronate + NAD+ <-> H+ + NADH + 2-Oxo-3-hydroxy-4-phosphobutanoate | cytosol | 1.1.1.290 | - | -
FAD reductase | FAD + H+ + NADH -> FADH2 + NAD+ | cytosol | 1.5.1.45 | WP_013116866.1 | -
Glutathione oxidoreductase | Oxidized glutathione + H+ + NADPH <-> 2 Reduced glutathione + NADP+ | cytosol | 1.8.1.7 | WP_013117358.1 | -
Glutathione hydralase (periplasmic) | Reduced glutathione + H2O -> Cys-Gly + L-Glutamate | periplasm | 3.4.19, 3.4.19.13 | WP_013118218.1 | -
GTP cyclohydrolase I | GTP + H2O -> 2-Amino-4-hydroxy-6-(erythro-1,2,3-trihydroxypropyl)dihydropteridine triphosphate + Formate + H+ | cytosol | 3.5.4.16 | WP_043599623.1 | -
Dihydroneopterin triphosphate pyrophosphatase | 2-Amino-4-hydroxy-6-(erythro-1,2,3-trihydroxypropyl)dihydropteridine triphosphate + H2O -> Dihydroneopterin monophosphate + H+ + Diphosphate | cytosol | 3.6.1.67 | WP_013115351.1 or WP_013115762.1 or WP_013115967.1 or WP_013118908.1 or WP_052302868.1 | -
Dihydroneopterin monophosphate dephosphorylase | Dihydroneopterin monophosphate + H2O -> Dihydroneopterin + Phosphate | cytosol | 3.6.1.- | WP_013115967.1 or WP_013117471.1 or WP_052302868.1 | -
Dihydroneopterin aldolase reversible | Dihydroneopterin <-> 6-hydroxymethyl dihydropterin + Glycolaldehyde | cytosol | 4.1.2.25 | WP_013115876.1 or WP_013118802.1 | -
6-hydroxymethyl-dihydropterin pyrophosphokinase | 6-hydroxymethyl dihydropterin + ATP -> 6-hydroxymethyl-dihydropterin pyrophosphate + AMP + H+ | cytosol | 2.7.6.3 | WP_013115876.1 | -
GTP cyclohydrolase II (25drapp) | GTP + 3 H2O -> 2,5-Diamino-6-(ribosylamino)-4-(3H)-pyrimidinone 5'-phosphate + Formate + 2 H+ + Diphosphate | cytosol | 3.5.4.25 | - | -
Diaminohydroxyphosphoribosylaminopryrimidine deaminase (25drapp) | 2,5-Diamino-6-(ribosylamino)-4-(3H)-pyrimidinone 5'-phosphate + H+ + H2O -> 5-Amino-6-(5'-phosphoribosylamino)uracil + Ammonium | cytosol | 3.5.4.26 | WP_013117089.1 | -
5-amino-6-(5-phosphoribosylamino)uracil reductase | 5-Amino-6-(5'-phosphoribosylamino)uracil + H+ + NADPH -> 5-Amino-6-(5'-phosphoribitylamino)uracil + NADP+ | cytosol | 1.1.1.193 | WP_052302822.1 | -
Pyrimidine phosphatase | 5-Amino-6-(5'-phosphoribitylamino)uracil + H2O -> 4-(1-D-Ribitylamino)-5-aminouracil + Phosphate | cytosol | 3.1.3.- | - | -
GTP diphosphokinase | ATP + GTP -> AMP + Guanosine 3'-diphosphate 5'-triphosphate + H+ | cytosol | 2.7.6.5 | WP_013117032.1 or WP_081449660.1 | -
Guanosine 3'-diphosphate 5'-triphosphate 3'-diphosphatase | Guanosine 3'-diphosphate 5'-triphosphate + H2O -> GTP + Diphosphate | cytosol | 3.1.7.2 | WP_013116145.1 | -
Guanosine-5'-triphosphate,3'-diphosphate diphosphatase | Guanosine 3'-diphosphate 5'-triphosphate + H2O -> H+ + Phosphate + Guanosine 3',5'-bis(diphosphate) | cytosol | 3.6.1.40 | WP_043599803.1 | -
Guanosine-3',5'-bis(diphosphate) 3'-diphosphatase | H2O + Guanosine 3',5'-bis(diphosphate) -> GDP + Diphosphate | cytosol | 3.1.7.2 | WP_013116145.1 | -
Hydroxyethylthiazole kinase | 4-Methyl-5-(2-hydroxyethyl)-thiazole + ATP -> 4-Methyl-5-(2-phosphoethyl)-thiazole + ADP + H+ | cytosol | 2.7.1.50 | WP_013116866.1 | -
Hydroxymethylpyrimidine kinase (ATP) | 4-Amino-5-hydroxymethyl-2-methylpyrimidine + ATP -> 4-Amino-2-methyl-5-phosphomethylpyrimidine + ADP + H+ | cytosol | 2.7.1.49 | WP_013116868.1 or WP_013118142.1 | -
Isochorismate synthase | Chorismate <-> Isochorismate | cytosol | 5.4.4.2 | WP_013117938.1 | -
3-methyl-2-oxobutanoate hydroxymethyltransferase | 3-Methyl-2-oxobutanoate + H2O + 5,10-Methylenetetrahydrofolate -> 2-Dehydropantoate + 5,6,7,8-Tetrahydrofolate | cytosol | 2.1.2.11 | WP_013117349.1 | -
2-dehydropantoate 2-reductase | 2-Dehydropantoate + H+ + NADPH -> NADP+ + (R)-Pantoate | cytosol | 1.1.1.169 | WP_013116403.1 | -
NAD diphosphatase | H2O + NAD+ -> AMP + 2 H+ + NMN | cytosol | 3.6.1.9 | WP_013116351.1 or WP_013117692.1 | -
Nicotinamide-nucleotide adenylyltransferase | ATP + H+ + NMN -> NAD+ + Diphosphate | cytosol | 2.7.7.18 | WP_013116675.1 | -
NAD kinase | ATP + NAD+ -> ADP + H+ + NADP+ | cytosol | 2.7.1.23 | WP_013116889.1 | -
NAD nucleosidase | H2O + NAD+ -> ADPribose + H+ + Nicotinamide | cytosol | 3.5.1.- | - | -
Nicotinamidase | H2O + Nicotinamide -> Nicotinate + Ammonium | cytosol | 3.5.1.19 | WP_013116580.1 | -
NAD synthase (nh3) | ATP + Deamino-NAD+ + Ammonium -> AMP + H+ + NAD+ + Diphosphate | cytosol | 6.3.1.5 | WP_013118076.1 | -
Pyridoxal kinase | ATP + Pyridoxal -> ADP + H+ + Pyridoxal 5'-phosphate | cytosol | 2.7.1.35 | - | -
Ribosylnicotinamide kinase | ATP + N Ribosylnicotinamide C11H15N2O5 -> ADP + H+ + NMN | cytosol | 2.7.1.22 | WP_013116675.1 or WP_013118222.1 | -

Subsystem: Cofactor and Prosthetic Group Biosynthesis